Abscisic acid biosynthesis

Organism: Picea abies
Source: Plant Reactome R-PAB-1119374; GO: abscisic acid biosynthetic process (GO:0009688)

Inferred computationally, by protein orthology, from the curated rice pathway; names of forms and residue numbers follow that pathway's proteins.

Parent pathway: ABA biosynthesis and mediated signaling; Abscisic acid homeostasis

Steps (the source gives no order):

1. 9-cis-epoxycarotenoid dioxygenase
Equation: 9'-cis-neoxanthin [plastid] + O2 [plastid] => C25-allenic-apo-aldehyde [plastid] + xanthoxin [cytosol]
Catalyst: 9-cis-epoxycarotenoid dioxygenase [plastid], 9-cis-epoxycarotenoid dioxygenase activity (EC 1.13.11.51)
Where:
  C25-allenic-apo-aldehyde = (3S,5R,6R)-3,5-dihydroxy-6,7-didehydro-5,6-dihydro-12'-apo-beta-caroten-12'-al
  xanthoxin = 2-cis,4-trans-xanthoxin
  9-cis-epoxycarotenoid dioxygenase = any of Homologues of 9-cis-epoxycarotenoid dioxygenase (LOC_Os03g44380), MA_10435932g0010
  Homologues of 9-cis-epoxycarotenoid dioxygenase (LOC_Os03g44380) = any of MA_169439g0010, MA_10174788g0010, MA_10434448g0010, MA_10428505g0010, MA_198304g0010, MA_10428505g0020

2. Abscisic-aldehyde oxidase
Equation: H2O + O2 + abscisic aldehyde => ABA + H2O2
Compartment: cytosol
Catalyst: Homologues of abscisic aldehyde oxidase (LOC_Os03g57680), aldehyde oxidase activity (EC 1.2.3.1)
Where:
  ABA = (+)-abscisate
  Homologues of abscisic aldehyde oxidase (LOC_Os03g57680) = any of MA_10437166g0010, MA_10364946g0010, MA_10437199g0010, MA_10436673g0010

Participating genes (11): MA_10174788g0010, MA_10364946g0010, MA_10428505g0010, MA_10428505g0020, MA_10434448g0010, MA_10435932g0010, MA_10436673g0010, MA_10437166g0010, MA_10437199g0010, MA_169439g0010, MA_198304g0010